Methionine biosynthesis in Candidatus Methanomassiliicoccus intestinalis Issoire-Mx1

Genome GCF_000404225.1 (Thermoplasmatota); 6 of 10 orthologous groups present.

- ThrA, Homoserine dehydrogenase (COG0460; EC 1.1.1.3): H729_RS02390 (WP_020448407.1, 332 aa)
- MetA, Homoserine O-succinyltransferase (COG1897; EC 2.3.1.46): H729_RS05405 (WP_020448995.1, 305 aa)
- MET17, O-acetylhomoserine sulfhydrylase (COG2873; EC 2.5.1.49): H729_RS05400 (WP_020448994.1, 427 aa)
- MetE, Methionine synthase II (cobalamin-independent) (COG0620; EC 2.1.1.14): H729_RS09050 (WP_020449706.1, 339 aa)
- MetH2, Methionine synthase I, cobalamin-binding domain (COG1410; EC 2.1.1.13): H729_RS00190 (WP_020447981.1, 258 aa)
- MetK, S-adenosylmethionine synthetase (COG0192; EC 2.5.1.6): H729_RS03750 (WP_020448670.1, 414 aa)
Not found in this genome: MetC (COG0626), MET2 (COG2021), MetH1 (COG0646), MetK2 (COG1812)
